Organism: Homo sapiens
Evidence: text mining, prediction, high-throughput screens or automatic expansion of pathway diagrams; not curated as such by hand

Text-mined or predicted regulation:
Transcription factors without a cited paper, each regulates transcription of [this gene product]: CEBPA, HNF4A, MITF, TP53 [PAZAR, DoRothEA confidence D]

Target: IGF2BP2-AS1
Identifier: Q96M15
Protein name: Putative uncharacterized protein IGF2BP2-AS1